# Nitrogen metabolism - Pectobacterium cacticida
KEGG pathway pcac00910
Organism: Pectobacterium cacticida (Prokaryotes > Bacteria > Enterobacteria > Pectobacterium)
Projected from a reference pathway through KEGG orthologs, so not all of it need apply to this organism.
Class: Metabolism > Energy metabolism

Dissimilatory nitrate reduction, nitrate => ammonia (module M00530, complete in this genome):
1) Nitrate => Nitrite. Nitrite + Acceptor + H2O <=> Nitrate + Reduced acceptor (R00798, EC 1.7.99.-). Catalysed by nitrate reductase / nitrite oxidoreductase, alpha subunit: OI450_08890; nitrate reductase / nitrite oxidoreductase, beta subunit: narH (OI450_08895); nitrate reductase gamma subunit: narI (OI450_08905). Alternatively: Nitrate + Hydroquinone <=> Nitrite + Quinone + H2O (R09497, EC 1.7.5.1). Catalysed by nitrate reductase / nitrite oxidoreductase, alpha subunit: OI450_08890; nitrate reductase / nitrite oxidoreductase, beta subunit: narH; nitrate reductase gamma subunit: narI.
2) Nitrite => Ammonia. Ammonia + 3 NAD+ + 2 H2O <=> Nitrite + 3 NADH + 3 H+ (R00787, EC 1.7.1.15, 1.7.1.4). Catalysed by nitrite reductase [NAD(P)H]: nirB (OI450_11670); nitrite reductase (NADH) large subunit: nirB (OI450_16870); nitrite reductase (NADH) small subunit: nirD (OI450_16875).

Further reactions:
- Nitrogen => Ammonia. 16 ATP + Nitrogen + 8 Reduced ferredoxin + 8 H+ + 16 H2O <=> 16 Orthophosphate + 16 ADP + 8 Oxidized ferredoxin + 2 Ammonia + Hydrogen (R05185, EC 1.18.6.1). Catalysed by nitrogenase molybdenum-iron protein alpha chain: nifD (OI450_10635); nitrogenase iron protein NifH: nifH (OI450_10640); nitrogenase molybdenum-iron protein beta chain: nifK (OI450_10630).
- Nitrite => Ammonia. Ammonia + 3 NADP+ + 2 H2O <=> Nitrite + 3 NADPH + 3 H+ (R00789, EC 1.7.1.4). Catalysed by nitrite reductase [NAD(P)H]: nirB.
- Ammonia => L-Glutamine. ATP + L-Glutamate + Ammonia <=> ADP + Orthophosphate + L-Glutamine (R00253, EC 6.3.1.2). Catalysed by glutamine synthetase: glnA (OI450_18220).
- L-Glutamate <=> Ammonia. L-Glutamate + NADP+ + H2O <=> 2-Oxoglutarate + Ammonia + NADPH + H+ (R00248, EC 1.4.1.13, 1.4.1.4). Catalysed by glutamate dehydrogenase (NADP+): gdhA (OI450_18130); glutamate synthase (NADPH) large chain: gltB (OI450_01330); glutamate synthase (NADPH) small chain: OI450_01325.
- L-Glutamine => L-Glutamate. 2 L-Glutamate + NADP+ <=> L-Glutamine + 2-Oxoglutarate + NADPH + H+ (R00114, EC 1.4.1.13). Catalysed by glutamate synthase (NADPH) large chain: gltB; glutamate synthase (NADPH) small chain: OI450_01325.
- CO2 => HCO3-. HCO3- + H+ <=> CO2 + H2O (R10092, EC 4.2.1.1). Catalysed by carbonic anhydrase: can (OI450_13545).
- Hydroxylamine => Ammonia. Ammonia + NAD+ + H2O <=> Hydroxylamine + NADH + H+ (R00143, EC 1.7.99.1). Catalysed by hydroxylamine reductase: hcp (OI450_07390).

Other genes on the map:
- OI450_08885: NarK family nitrate/nitrite MFS transporter [K02575]
- OI450_11690: ABC transporter substrate-binding protein [K15576]
- ntrB (OI450_11685): nitrate ABC transporter permease [K15577]
- OI450_11680: ABC transporter ATP-binding protein [K15578; EC 7.3.2.4]

Modules complete in this genome:
- Dissimilatory nitrate reduction, nitrate => ammonia (M00530)
- Nitrogen fixation, nitrogen => ammonia (M00175)
